benzoyl-CoA biosynthesis in Roseitalea porphyridii
Subsystem of Roseitalea-porphyridii (paromita98/RECONSTRUCTION-OF-GENOME-SCALE-METABOLIC-MODEL), a genome-scale metabolic model of Roseitalea porphyridii. It holds 60 reactions and 5 genes.

reaction | equation | compartment | EC | gene rule | PMID
rxn00598_c0: Succinyl-CoA:acetyl-CoA C-acyltransferase | CoA + 3-Oxoadipyl-CoA => Acetyl-CoA + Succinyl-CoA | cytosol | 2.3.1.9, 2.3.1.16 | - | -
rxn00676_c0: acetyl-CoA:propanoyl-CoA 2-C-acetyltransferase | Acetyl-CoA + Propionyl-CoA <=> CoA + 2-Methylacetoacetyl-CoA | cytosol | 2.3.1.9, 2.3.1.16 | - | -
rxn00874_c0: butanoyl-CoA:acetyl-CoA C-butanoyltransferase | Acetyl-CoA + Butyryl-CoA <=> CoA + 3-Oxohexanoyl-CoA | cytosol | 2.3.1.9, 2.3.1.16 | - | -
rxn03249_c0: (S)-Hydroxyhexanoyl-CoA:NAD+ oxidoreductase | NAD + (S)-Hydroxyhexanoyl-CoA <=> H+ + NADH + 3-Oxohexanoyl-CoA | cytosol | 1.1.1.35 | NZ_CP036532_1_2273788_2271812 or NZ_CP036532_1_379299_381452 | -
rxn02680_c0: Octanoyl-CoA:acetyl-CoA C-acyltransferase | Acetyl-CoA + Octanoyl-CoA <=> CoA + 3-Oxodecanoyl-CoA | cytosol | 2.3.1.9, 2.3.1.16 | - | -
rxn03244_c0: (S)-Hydroxydecanoyl-CoA:NAD+ oxidoreductase | NAD + (S)-Hydroxydecanoyl-CoA <=> H+ + NADH + 3-Oxodecanoyl-CoA | cytosol | 1.1.1.35 | NZ_CP036532_1_2273788_2271812 or NZ_CP036532_1_379299_381452 | -
rxn02804_c0: myristoyl-CoA:acetylCoA C-myristoyltransferase | Acetyl-CoA + Myristoyl-CoA <=> CoA + 3-Oxopalmitoyl-CoA | cytosol | 2.3.1.9, 2.3.1.16 | - | -
rxn03239_c0: (S)-3-Hydroxyhexadecanoyl-CoA:NAD+ oxidoreductase | NAD + (S)-3-Hydroxyhexadecanoyl-CoA <=> H+ + NADH + 3-Oxopalmitoyl-CoA | cytosol | 1.1.1.35 | NZ_CP036532_1_2273788_2271812 or NZ_CP036532_1_379299_381452 | -
rxn03243_c0: Decanoyl-CoA:acetyl-CoA C-acyltransferase | Acetyl-CoA + Decanoyl-CoA <=> CoA + 3-Oxododecanoyl-CoA | cytosol | 2.3.1.9, 2.3.1.16 | - | -
rxn03242_c0: (S)-3-Hydroxydodecanoyl-CoA:NAD+ oxidoreductase | NAD + (S)-3-Hydroxydodecanoyl-CoA <=> H+ + NADH + 3-Oxododecanoyl-CoA | cytosol | 1.1.1.35 | NZ_CP036532_1_2273788_2271812 or NZ_CP036532_1_379299_381452 | -
rxn03248_c0: Hexanoyl-CoA:acetyl-CoA C-acyltransferase | Acetyl-CoA + Hexanoyl-CoA <=> CoA + 3-Oxooctanoyl-CoA | cytosol | 2.3.1.9, 2.3.1.16 | - | -
rxn03246_c0: (S)-Hydroxyoctanoyl-CoA:NAD+ oxidoreductase | NAD + (S)-Hydroxyoctanoyl-CoA <=> H+ + NADH + 3-Oxooctanoyl-CoA | cytosol | 1.1.1.35 | NZ_CP036532_1_2273788_2271812 or NZ_CP036532_1_379299_381452 | -
rxn03796_c0: rxn03796 | CoA + Benzoyl acetyl-CoA <=> H+ + Acetyl-CoA + Benzoyl-CoA | cytosol | 2.3.1.9, 2.3.1.16 | - | -
rxn05831_c0: Acyl-CoA:acetyl-CoA C-acyltransferase | Acetyl-CoA + Acyl-CoA <=> CoA + 3-Oxoacyl-CoA | cytosol | 2.3.1.9, 2.3.1.16 | - | -
rxn06037_c0: (3S)-3-Hydroxyacyl-CoA:NAD+ oxidoreductase | NAD + (S)-3-Hydroxyacyl-CoA <=> H+ + NADH + 3-Oxoacyl-CoA | cytosol | 1.1.1.35 | NZ_CP036532_1_2273788_2271812 or NZ_CP036532_1_379299_381452 | -
rxn06510_c0: Lauroyl-CoA:acetyl-CoA C-acyltransferase | Acetyl-CoA + Lauroyl-CoA <=> CoA + 3-Oxotetradecanoyl-CoA | cytosol | 2.3.1.9, 2.3.1.16 | - | -
rxn06777_c0: (S)-3-Hydroxytetradecanoyl-CoA:NAD+ oxidoreductase | H+ + NADH + 3-Oxotetradecanoyl-CoA => NAD + (S)-3-Hydroxytetradecanoyl-CoA | cytosol | 1.1.1.35 | NZ_CP036532_1_2273788_2271812 or NZ_CP036532_1_379299_381452 | -
rxn03241_c0: (S)-3-Hydroxytetradecanoyl-CoA hydro-lyase | (S)-3-Hydroxytetradecanoyl-CoA <=> H2O + (2E)-Tetradecenoyl-CoA | cytosol | 4.2.1.17 | NZ_CP036532_1_2273782_2271833 or NZ_CP036532_1_379266_381437 | -
rxn07681_c0: rxn07681 | Acetyl-CoA + OPC6-CoA <=> CoA + 3-Oxo-OPC8-CoA | cytosol | 2.3.1.9, 2.3.1.16 | - | -
rxn07680_c0: rxn07680 | NAD + 3-Hydroxy-OPC8-CoA <=> H+ + NADH + 3-Oxo-OPC8-CoA | cytosol | 1.1.1.35 | NZ_CP036532_1_2273788_2271812 or NZ_CP036532_1_379299_381452 | -
rxn07685_c0: rxn07685 | Acetyl-CoA + OPC4-CoA <=> CoA + 3-Oxo-OPC6-CoA | cytosol | 2.3.1.9, 2.3.1.16 | - | -
rxn07684_c0: rxn07684 | NAD + 3-Hydroxy-OPC6-CoA <=> H+ + NADH + 3-Oxo-OPC6-CoA | cytosol | 1.1.1.35 | NZ_CP036532_1_2273788_2271812 or NZ_CP036532_1_379299_381452 | -
rxn07689_c0: rxn07689 | Acetyl-CoA + (+)-7-Isojasmonic acid CoA <=> CoA + 3-Oxo-OPC4-CoA | cytosol | 2.3.1.9, 2.3.1.16 | - | -
rxn07688_c0: rxn07688 | NAD + 3-Hydroxy-OPC4-CoA <=> H+ + NADH + 3-Oxo-OPC4-CoA | cytosol | 1.1.1.35 | NZ_CP036532_1_2273788_2271812 or NZ_CP036532_1_379299_381452 | -
rxn07727_c0: rxn07727 | Acetyl-CoA + (4Z,7Z,10Z,13Z,16Z,19Z)-Docosahexaenoyl-CoA <=> CoA + (6Z,9Z,12Z,15Z,18Z,21Z)-3-Oxotetracosahexa-6,9,12,15,18,21-enoyl-CoA | cytosol | 2.3.1.9, 2.3.1.16 | - | -
rxn07743_c0: rxn07743 | Acetyl-CoA + (4Z,7Z,10Z,13Z,16Z)-Docosapentaenoyl-CoA <=> CoA + (6Z,9Z,12Z,15Z,18Z)-3-Oxotetracosapenta-6,9,12,15,18-enoyl-CoA | cytosol | 2.3.1.9, 2.3.1.16 | - | -
rxn07880_c0: 7-methyl-3-oxo-6-octenoyl-CoA:acetyl-CoA C-acyltransferase | CoA + 7-Methyl-3-oxo-6-octenoyl-CoA <=> Acetyl-CoA + 5-Methylhex-4-enoyl-CoA | cytosol | 2.3.1.9, 2.3.1.16 | - | -
rxn07884_c0: 3-methylcrotonyl-CoA:acetyl-CoA C-acyltransferase | CoA + 5-Methyl-3-oxo-4-hexenoyl-CoA <=> H+ + Acetyl-CoA + Dimethylacryloyl-CoA | cytosol | 2.3.1.9, 2.3.1.16 | - | -
rxn02888_c0: 3-Hydroxyisopentyl-CoA hydro-lyase | 3-Hydroxyisovaleryl-CoA <=> H2O + H+ + Dimethylacryloyl-CoA | cytosol | 4.2.1.17 | NZ_CP036532_1_2273782_2271833 or NZ_CP036532_1_379266_381437 | -
rxn01451_c0: (S)-3-Hydroxybutanoyl-CoA:NAD+ oxidoreductase | NAD + (S)-3-Hydroxybutyryl-CoA <=> H+ + NADH + Acetoacetyl-CoA | cytosol | 1.1.1.35 | NZ_CP036532_1_2273788_2271812 or NZ_CP036532_1_379299_381452 | -
rxn02181_c0: 3-Hydroxypropionyl-CoA hydro-lyase | 3-Hydroxypropanoyl-CoA <=> H2O + Acrylyl-CoA | cytosol | 4.2.1.17 | NZ_CP036532_1_2273782_2271833 or NZ_CP036532_1_379266_381437 | -
rxn02911_c0: (S)-3-Hydroxydodecanoyl-CoA hydro-lyase | (S)-3-Hydroxydodecanoyl-CoA <=> H2O + (2E)-Dodecenoyl-CoA | cytosol | 4.2.1.17 | NZ_CP036532_1_2273782_2271833 or NZ_CP036532_1_379266_381437 | -
rxn02934_c0: (2S,3S)-3-Hydroxy-2-methylbutanoyl-CoA hydro-liase | 2-methyl-3-hydroxy-butyryl-CoA <=> H2O + Tiglyl-CoA | cytosol | 4.2.1.17 | NZ_CP036532_1_2273782_2271833 or NZ_CP036532_1_379266_381437 | -
rxn13450_c0: Enoyl-CoA-hydratase-1 | H2O + H+ + Tiglyl-CoA <=> 3-Hydroxy-2-methyl-butyryl-CoA | cytosol | 4.2.1.17 | NZ_CP036532_1_2273782_2271833 or NZ_CP036532_1_379266_381437 | -
rxn02949_c0: (S)-3-Hydroxyisobutyryl-CoA hydro-lyase | H2O + Methacrylyl-CoA <=> (S)-3-Hydroxyisobutyryl-CoA | cytosol | 4.2.1.17 | NZ_CP036532_1_2273782_2271833 or NZ_CP036532_1_379266_381437 | -
rxn03240_c0: (S)-3-Hydroxyhexadecanoyl-CoA hydro-lyase | (S)-3-Hydroxyhexadecanoyl-CoA <=> H2O + (2E)-Hexadecenoyl-CoA | cytosol | 4.2.1.17 | NZ_CP036532_1_2273782_2271833 or NZ_CP036532_1_379266_381437 | -
rxn03245_c0: (S)-Hydroxydecanoyl-CoA hydro-lyase | (S)-Hydroxydecanoyl-CoA <=> H2O + (2E)-Decenoyl-CoA | cytosol | 4.2.1.17 | NZ_CP036532_1_2273782_2271833 or NZ_CP036532_1_379266_381437 | -
rxn03247_c0: (S)-Hydroxyoctanoyl-CoA hydro-lyase | (S)-Hydroxyoctanoyl-CoA <=> H2O + (2E)-Octenoyl-CoA | cytosol | 4.2.1.17 | NZ_CP036532_1_2273782_2271833 or NZ_CP036532_1_379266_381437 | -
rxn03250_c0: (S)-Hydroxyhexanoyl-CoA hydro-lyase | (S)-Hydroxyhexanoyl-CoA <=> H2O + (2E)-Hexenoyl-CoA | cytosol | 4.2.1.17 | NZ_CP036532_1_2273782_2271833 or NZ_CP036532_1_379266_381437 | -
rxn03287_c0: 3alpha,7alpha,24-trihydroxy-5beta-cholestanoyl-CoA:NAD+ oxidoreductase | NAD + 3alpha,7alpha,24-Trihydroxy-5beta-cholestanoyl-CoA <=> H+ + NADH + 3alpha,7alpha-Dihydroxy-5beta-24-oxocholestanoyl-CoA | cytosol | 1.1.1.35 | NZ_CP036532_1_2273788_2271812 or NZ_CP036532_1_379299_381452 | -
rxn03288_c0: acetyl-CoA C-acyltransferase, putative / 3-ketoacyl-CoA thiolase, putative | CoA + 3alpha,7alpha-Dihydroxy-5beta-24-oxocholestanoyl-CoA => Propionyl-CoA + Chenodeoxyglycocholoyl-CoA | cytosol | 2.3.1.9, 2.3.1.16 | - | -
rxn03289_c0: 3alpha,7alpha,12alpha,24-tetrahydroxy-5beta-cholestanoyl-CoA:NAD+ oxidoreductase | NAD + 3alpha,7alpha,12alpha,24-Tetrahydroxy-5beta-cholestanoyl-CoA <=> H+ + NADH + 3alpha,7alpha,12alpha-Trihydroxy-5beta-24-oxocholestanoyl-CoA | cytosol | 1.1.1.35 | NZ_CP036532_1_2273788_2271812 or NZ_CP036532_1_379299_381452 | -
rxn15495_c0: 3alpha,7alpha,12alpha,24-tetrahydroxy-5beta-cholestanoyl-CoA:NAD+ oxidoreductase | NAD + (24R,25R)-3alpha,7alpha,12alpha,24-Tetrahydroxy-5beta-cholestan-26- oyl-CoA <=> H+ + NADH + 3alpha,7alpha,12alpha-Trihydroxy-5beta-24-oxocholestanoyl-CoA | cytosol | 1.1.1.35 | NZ_CP036532_1_2273788_2271812 or NZ_CP036532_1_379299_381452 | -
rxn03860_c0: (3S)-3-Hydroxyacyl-CoA:NAD+ oxidoreductase | NAD + (Hydroxymethylphenyl)succinyl-CoA <=> H+ + NADH + Benzoylsuccinyl-CoA | cytosol | 1.1.1.35 | NZ_CP036532_1_2273788_2271812 or NZ_CP036532_1_379299_381452 | -
rxn04274_c0: cis-2-Methyl-5-isopropylhexa-2,5-dienoyl-CoA hydro-lyase | H2O + cis-2-Methyl-5-isopropylhexa-2,5-dienoyl-CoA <=> 3-Hydroxy-2,6-dimethyl-5-methylene-heptanoyl-CoA | cytosol | 4.2.1.17 | NZ_CP036532_1_2273782_2271833 or NZ_CP036532_1_379266_381437 | -
rxn04275_c0: trans-2-Methyl-5-isopropylhexa-2,5-dienoyl-CoA hydro-lyase | H2O + trans-2-Methyl-5-isopropylhexa-2,5-dienoyl-CoA <=> 3-Hydroxy-2,6-dimethyl-5-methylene-heptanoyl-CoA | cytosol | 4.2.1.17 | NZ_CP036532_1_2273782_2271833 or NZ_CP036532_1_379266_381437 | -
rxn04750_c0: (S)-3-hydroxyacyl-CoA:NAD+ oxidoreductase | H+ + NADH + 3-Oxoadipyl-CoA => NAD + (3S)-3-Hydroxyadipyl-CoA | cytosol | 1.1.1.35 | NZ_CP036532_1_2273788_2271812 or NZ_CP036532_1_379299_381452 | -
rxn04751_c0: (3S)-3-hydroxyacyl-CoA hydro-lyase | H2O + 5-Carboxy-2-pentenoyl-CoA <=> H+ + (3S)-3-Hydroxyadipyl-CoA | cytosol | 4.2.1.17 | NZ_CP036532_1_2273782_2271833 or NZ_CP036532_1_379266_381437 | -
rxn06216_c0: (3S)-3-Hydroxyacyl-CoA hydro-lyase | (S)-3-Hydroxyacyl-CoA <=> H2O + trans-2-Enoyl-CoA | cytosol | 4.2.1.17 | NZ_CP036532_1_2273782_2271833 or NZ_CP036532_1_379266_381437 | -
rxn06347_c0: (3R)-3-Hydroxyacyl-CoA hydro-lyase | (R)-3-Hydroxyacyl-CoA <=> H2O + cis-2,3-Dehydroacyl-CoA | cytosol | 4.2.1.17 | NZ_CP036532_1_2273782_2271833 or NZ_CP036532_1_379266_381437 | -
rxn07679_c0: rxn07679 | 3-Hydroxy-OPC8-CoA <=> H2O + trans-2-Enoyl-OPC8-CoA | cytosol | 4.2.1.17 | NZ_CP036532_1_2273782_2271833 or NZ_CP036532_1_379266_381437 | -
rxn07683_c0: rxn07683 | 3-Hydroxy-OPC6-CoA <=> H2O + trans-2-Enoyl-OPC6-CoA | cytosol | 4.2.1.17 | NZ_CP036532_1_2273782_2271833 or NZ_CP036532_1_379266_381437 | -
rxn07687_c0: rxn07687 | 3-Hydroxy-OPC4-CoA <=> H2O + trans-2-Enoyl-OPC4-CoA | cytosol | 4.2.1.17 | NZ_CP036532_1_2273782_2271833 or NZ_CP036532_1_379266_381437 | -
rxn07882_c0: 3-hydroxy-5-methylhex-4-enoyl-CoA hydro-lyase | H2O + (2E)-5-Methylhexa-2,4-dienoyl-CoA <=> 3-Hydroxy-5-methylhex-4-enoyl-CoA | cytosol | 4.2.1.17 | NZ_CP036532_1_2273782_2271833 or NZ_CP036532_1_379266_381437 | -
rxn07883_c0: 3-hydroxy-5-methylhex-4-enoyl-CoA:NAD+ oxidoreductase | NAD + 3-Hydroxy-5-methylhex-4-enoyl-CoA <=> H+ + NADH + 5-Methyl-3-oxo-4-hexenoyl-CoA | cytosol | 1.1.1.35 | NZ_CP036532_1_2273788_2271812 or NZ_CP036532_1_379299_381452 | -
rxn08413_c0: 3-hydroxyacyl-CoA dehydratase (3-hydroxyoctadecanoyl-CoA) | (S)-3-Hydroxyoctadecanoyl-CoA <=> H2O + (2E)-Octadecenoyl-CoA | cytosol | 4.2.1.17 | NZ_CP036532_1_2273782_2271833 or NZ_CP036532_1_379266_381437 | -
rxn08700_c0: 3-hydroxyacyl-CoA dehydrogenase (3-oxooctadecanoyl-CoA) | NAD + (S)-3-Hydroxyoctadecanoyl-CoA => H+ + NADH + 3-Oxostearoyl-CoA | cytosol | 1.1.1.35 | NZ_CP036532_1_2273788_2271812 or NZ_CP036532_1_379299_381452 | -
rxn08767_c0: 3-ketoacyl-CoA thiolase | CoA + 3-Oxostearoyl-CoA => H+ + Acetyl-CoA + Palmitoyl-CoA | cytosol | 2.3.1.9, 2.3.1.16 | - | -
rxn11152_c0: Enoyl-CoA hydratase | H2O + H+ + Methacrylyl-CoA <=> 3-Hydroxyisobutyryl-CoA | cytosol | 4.2.1.17 | NZ_CP036532_1_2273782_2271833 or NZ_CP036532_1_379266_381437 | -
rxn15510_c0: 3-Hydroxy-2-methylpropanoate:NAD+ oxidoreductase | NAD + (2R)-3-hydroxy-2-methylpropanoate <=> H+ + NADH + (2S)-2-methyl-3-oxopropanoate | cytosol | 1.1.1.35 | NZ_CP036532_1_2273788_2271812 or NZ_CP036532_1_379299_381452 or NZ_CP036532_1_904316_905152 | -